XMP biosynthesis via de novo pathway in Corynebacterium hiratae

Class: Purine metabolism. Proteins placed by automatic annotation (unreviewed entries).

Sub-pathway: XMP from IMP
Step 1 of 1: IMP dehydrogenase (EC 1.1.1.205). Genes: guaB (FNY97_04995, A0A553G0A7)
  IMP + NAD(+) + H2O = XMP + NADH + H(+) [RHEA:11708]
